L-threonine biosynthesis in Rhodoferax fermentans

Class: Amino-acid biosynthesis. Proteins placed by automatic annotation (unreviewed entries).

Sub-pathway: L-threonine from L-aspartate
Step 1 of 5: aspartate kinase (EC 2.7.2.4). Genes: RF819_17720 (A0A1T1AW29)
  L-aspartate + ATP = 4-phospho-L-aspartate + ADP [RHEA:23776]
Step 2 of 5: aspartate-semialdehyde dehydrogenase (EC 1.2.1.11). Genes: asd (RF819_05540, A0A1T1AQ90)
  L-aspartate 4-semialdehyde + phosphate + NADP(+) = 4-phospho-L-aspartate + NADPH + H(+) [RHEA:24284]
Step 4 of 5: homoserine kinase (EC 2.7.1.39). Genes: thrB (RF819_05220, A0A1T1AQC0)
  L-homoserine + ATP = O-phospho-L-homoserine + ADP + H(+) [RHEA:13985]

Not placed at a step:
Other members. Genes: RF819_17175 (A0A1T1AW77)
